Organism: Dioscorea dumetorum
Source: MapMan bin assignment (PLAZA 5.0)

Subgroup 1 (17):
DDU879G0279, DDU445G0097, DDU550G0643, DDU889G0031, DDU273G0091, DDU267G0007, DDU273G0199, DDU469G0261, DDU539G0081, DDU889G0011, DDU389G0107, DDU205G0004, DDU407G0244, DDU879G0571, DDU565G0164, DDU539G0085, DDU835G0026

Subgroup 2 (10):
DDU220G0001 DDU565G0019 DDU325G0009 DDU775G0056 DDU693G0831 DDU500G0170 DDU197G0002 DDU425G0008 DDU506G0029 DDU102G0278

Subgroup 3 (1):
DDU185G0009

Subgroup 4 (4):
DDU736G0027, DDU256G0662, DDU002G0098, DDU002G0172

Subgroup 5 (11):
DDU576G0012, DDU360G0017, DDU059G0013, DDU505G0006, DDU505G0005, DDU198G0008, DDU314G0122, DDU689G0023, DDU196G0008, DDU503G0020, DDU689G0323

Subgroup 6 (2):
DDU285G0009, DDU512G0356

Subgroup 7 (1):
DDU914G0030

MapMan bin: Protein homeostasis > proteolysis > serine-type peptidase activities > S8-class protease (subtilisin) families
Identifier: 19.4.2.1
Parent bin: Protein homeostasis > proteolysis > serine-type peptidase activities
Child terms with annotated genes: Protein homeostasis > proteolysis > serine-type peptidase activities > S8-class protease (subtilisin) families > protease (SBT1) (17); Protein homeostasis > proteolysis > serine-type peptidase activities > S8-class protease (subtilisin) families > protease (SBT2) (10); Protein homeostasis > proteolysis > serine-type peptidase activities > S8-class protease (subtilisin) families > protease (SBT3) (1); Protein homeostasis > proteolysis > serine-type peptidase activities > S8-class protease (subtilisin) families > protease (SBT4) (4); Protein homeostasis > proteolysis > serine-type peptidase activities > S8-class protease (subtilisin) families > protease (SBT5) (11); Protein homeostasis > proteolysis > serine-type peptidase activities > S8-class protease (subtilisin) families > protease (SBT6.1) (2); Protein homeostasis > proteolysis > serine-type peptidase activities > S8-class protease (subtilisin) families > protease (SBT6.2) (1)
